Methanobrevibacter smithii CE91-St67

Carbohydrate-active enzymes of this genome, by CAZy family (locus or protein name [GenBank protein]).
Taxonomy ID: 2173
Lineage: cellular organisms; Archaea; Methanobacteriati; Methanobacteriota; Methanomada group; Methanobacteria; Methanobacteriales; Methanobacteriaceae; Methanobrevibacter
Glycoside Hydrolases (GH) in 2 proteins; GlycosylTransferases (GT) in 32 proteins

GH154 (2): CE91St67_07510 [BDF80475.1]; CE91St67_07500 [BDF80474.1]
GT2 (18): CE91St67_14160 [BDF81140.1]; CE91St67_07300 [BDF80454.1]; CE91St67_15330 [BDF81257.1]; CE91St67_15290 [BDF81253.1]; CE91St67_07400 [BDF80464.1]; CE91St67_07250 [BDF80449.1]; CE91St67_14210 [BDF81145.1]; CE91St67_07410 [BDF80465.1]; CE91St67_07610 [BDF80485.1]; CE91St67_07290 [BDF80453.1]; CE91St67_15080 (GgaB) (fragment) [BDF81232.1]; CE91St67_07240 [BDF80448.1]; CE91St67_07370 [BDF80461.1]; CE91St67_14540 [BDF81178.1]; CE91St67_07320 [BDF80456.1]; CE91St67_07550 [BDF80479.1]; CE91St67_07420 [BDF80466.1]; CE91St67_07230 [BDF80447.1]
GT2+GT1 (1): CE91St67_03280 [BDF80052.1]
GT2+GT2 (1): CE91St67_15010 [BDF81225.1]
GT4 (4): CE91St67_07360 [BDF80460.1]; CE91St67_12290 [BDF80953.1]; CE91St67_07310 [BDF80455.1]; CE91St67_07390 [BDF80463.1]
GT8 (1): CE91St67_14270 (GspA) [BDF81151.1]
GT66 (1): CE91St67_06310 [BDF80355.1]
GT81 (1): CE91St67_07580 [BDF80482.1]
GT100 (1): CE91St67_14280 [BDF81152.1]
GTnc (3): CE91St67_14480 [BDF81172.1]; CE91St67_05430 [BDF80267.1]; CE91St67_11170 [BDF80841.1]